Organism: Physcomitrium patens
Source: MapMan bin assignment (PLAZA 5.0)

Genes assigned to this bin (1):
- LOC112286683 (bax inhibitor 1)

MapMan bin: Multi-process regulation > Programmed Cell Death (PCD) system > PCD suppressor (BI-1)
Identifier: 27.2.3
Parent bin: Multi-process regulation > Programmed Cell Death (PCD) system
